1-deoxy-D-xylulose 5-phosphate biosynthesis in Methylobacillus rhizosphaerae

Class: Metabolic intermediate biosynthesis. Proteins placed by automatic annotation (unreviewed entries).

Sub-pathway: 1-deoxy-D-xylulose 5-phosphate from D-glyceraldehyde 3-phosphate and pyruvate
Step 1 of 1: 1-deoxy-D-xylulose-5-phosphate synthase (EC 2.2.1.7). Genes: dxs (SAMN05192560_0411, A0A238Y3C8)
  D-glyceraldehyde 3-phosphate + pyruvate + H(+) = 1-deoxy-D-xylulose 5-phosphate + CO2 [RHEA:12605]
